Unassigned in Clostridium polysaccharolyticum DSM 1801
Subsystem of AGORA2 Clostridium polysaccharolyticum DSM 1801, a genome-scale metabolic model of Clostridium polysaccharolyticum DSM 1801, version 2.01. It holds 4 reactions and 5 genes.

- H+ + Oxaloacetate -> CO2 + Pyruvate in the cytosol. Oxaloacetate Decarboxylase (EC 1.1.1.38, 1.1.1.40, 4.1.1.-, 4.1.1.3), encoded by BMY85_RS13835 or (BMY85_RS13840 or BMY85_RS06500).
- ATP + H+ + Propionate -> Propinol adenylate + Diphosphate in the cytosol. Propanoate:CoA ligase (AMP-forming) irreversible, encoded by BMY85_RS12315.
- Propinol adenylate + CoA <-> AMP + H+ + Propanoyl-CoA in the cytosol. Propinol Adenylate:Coa Ligase (AMP-Forming) Ec:6.2.1.17 Ec:6.2.1.1, encoded by BMY85_RS12315.
- ATP + D-glycerate -> 3-Phospho-D-glycerate + ADP + H+ in the cytosol. ATP:(R)-Glycerate 3-Phosphotransferase Ec:2.7.1.31, encoded by BMY85_RS08035.

Genes: BMY85_RS13835, BMY85_RS13840, BMY85_RS06500, BMY85_RS12315, BMY85_RS08035